Lipoprotein biosynthesis (N-acyl transfer) in Geothermobacter hydrogeniphilus

Class: Protein modification. Proteins placed by automatic annotation (unreviewed entries).

Member: apolipoprotein N-acyltransferase (EC 2.3.1.269). Genes: lnt (B5V00_10840, A0A1X0Y1J1)
  N-terminal S-1,2-diacyl-sn-glyceryl-L-cysteinyl-[lipoprotein] + a glycerophospholipid = N-acyl-S-1,2-diacyl-sn-glyceryl-L-cysteinyl-[lipoprotein] + a 2-acyl-sn-glycero-3-phospholipid + H(+) [RHEA:48228]
